Organism: Actinomadura chibensis. Proteins placed by automatic annotation (unreviewed entries).

Member. Genes: FXF69_40280 (A0A5D0N4L0)
  a CDP-1,2-diacyl-sn-glycerol + 1D-myo-inositol 3-phosphate = a 1,2-diacyl-sn-glycero-3-phospho-(1D-myo-inositol-3-phosphate) + CMP + H(+) [RHEA:60504]
  1,2-di-(9Z-octadecenoyl)-sn-glycero-3-cytidine-5'-diphosphate + 1D-myo-inositol 3-phosphate = 1,2-di-(9Z-octadecenoyl)-sn-glycero-3-phospho-(1D-myo-inositol-3-phosphate) + CMP + H(+) [RHEA:61216]

Pathway: phosphatidylinositol phosphate biosynthesis (phospholipid metabolism) in Actinomadura chibensis.
